One subsystem of AGORA2 Bacillus megaterium SF185, a genome-scale metabolic model of Bacillus megaterium SF185, version 2.01: 8 reactions and 10 genes.

- Acetyl-CoA + Butanoyl-CoA ⇌ 3-Oxohexanoyl-CoA + CoA in the cytosol. acetyl-CoA C-acyltransferase (butanoyl-CoA) (r) (EC 2.3.1.16), encoded by Bacillus_megaterium_SF185__.RAST.CDS.1185 or (Bacillus_megaterium_SF185__.RAST.CDS.2949 or Bacillus_megaterium_SF185__.RAST.CDS.4966 or Bacillus_megaterium_SF185__.RAST.CDS.2815 or Bacillus_megaterium_SF185__.RAST.CDS.999) or (Bacillus_megaterium_SF185__.RAST.CDS.999 or Bacillus_megaterium_SF185__.RAST.CDS.4966 or Bacillus_megaterium_SF185__.RAST.CDS.2815 or Bacillus_megaterium_SF185__.RAST.CDS.2949).
- Acetyl-CoA + Hexanoyl-CoA (n-C6:0CoA) ⇌ 3-Oxooctanoyl-CoA + CoA in the cytosol. acetyl-CoA C-acyltransferase (hexanoyl-CoA) (r) (EC 2.3.1.16), encoded by Bacillus_megaterium_SF185__.RAST.CDS.1185 or (Bacillus_megaterium_SF185__.RAST.CDS.4966 or Bacillus_megaterium_SF185__.RAST.CDS.2815 or Bacillus_megaterium_SF185__.RAST.CDS.2949 or Bacillus_megaterium_SF185__.RAST.CDS.999).
- Acetyl-CoA + Octanoyl-CoA (n-C8:0CoA) ⇌ 3-Oxodecanoyl-CoA + CoA in the cytosol. acetyl-CoA C-acyltransferase (octanoyl-CoA) (r) (EC 2.3.1.16), encoded by Bacillus_megaterium_SF185__.RAST.CDS.1185 or (Bacillus_megaterium_SF185__.RAST.CDS.999 or Bacillus_megaterium_SF185__.RAST.CDS.4966 or Bacillus_megaterium_SF185__.RAST.CDS.2949 or Bacillus_megaterium_SF185__.RAST.CDS.2815).
- Acetyl-CoA + Decanoyl-CoA (n-C10:0CoA) ⇌ 3-Oxododecanoyl-CoA + CoA in the cytosol. acetyl-CoA C-acyltransferase (decanoyl-CoA) (r) (EC 2.3.1.16), encoded by Bacillus_megaterium_SF185__.RAST.CDS.1185 or (Bacillus_megaterium_SF185__.RAST.CDS.2815 or Bacillus_megaterium_SF185__.RAST.CDS.4966 or Bacillus_megaterium_SF185__.RAST.CDS.2949 or Bacillus_megaterium_SF185__.RAST.CDS.999).
- Acetyl-CoA + Dodecanoyl-CoA (n-C12:0CoA) ⇌ 3-Oxotetradecanoyl-CoA + CoA in the cytosol. acetyl-CoA C-acyltransferase (dodecanoyl-CoA) (r) (EC 2.3.1.16), encoded by Bacillus_megaterium_SF185__.RAST.CDS.1185 or (Bacillus_megaterium_SF185__.RAST.CDS.4966 or Bacillus_megaterium_SF185__.RAST.CDS.2949 or Bacillus_megaterium_SF185__.RAST.CDS.2815 or Bacillus_megaterium_SF185__.RAST.CDS.999).
- Acetyl-CoA + Tetradecanoyl-CoA (n-C14:0CoA) ⇌ 3-oxopalmitoyl-CoA(4-) + CoA in the cytosol. acetyl-CoA C-acyltransferase (tetradecanoyl-CoA) (r) (EC 2.3.1.16), encoded by Bacillus_megaterium_SF185__.RAST.CDS.1185 or (Bacillus_megaterium_SF185__.RAST.CDS.2815 or Bacillus_megaterium_SF185__.RAST.CDS.4966 or Bacillus_megaterium_SF185__.RAST.CDS.2949 or Bacillus_megaterium_SF185__.RAST.CDS.999).
- acyl carrier protein + Acetyl-CoA ⇌ Acetyl-ACP + CoA in the cytosol. Acetyl Coenzyme A Acp Transacylase (EC 2.3.1.38), encoded by Bacillus_megaterium_SF185__.RAST.CDS.633 and (Bacillus_megaterium_SF185__.RAST.CDS.632 or Bacillus_megaterium_SF185__.RAST.CDS.2555).
- acyl carrier protein + Malonyl-CoA ⇌ CoA + Malonyl-[acyl-carrier protein] in the cytosol. Malonyl Coenzyme A-Acp Transacylase (EC 2.3.1.85), encoded by Bacillus_megaterium_SF185__.RAST.CDS.749 or Bacillus_megaterium_SF185__.RAST.CDS.4776.

Genes: Bacillus_megaterium_SF185__.RAST.CDS.1185, Bacillus_megaterium_SF185__.RAST.CDS.2949, Bacillus_megaterium_SF185__.RAST.CDS.4966, Bacillus_megaterium_SF185__.RAST.CDS.2815, Bacillus_megaterium_SF185__.RAST.CDS.999, Bacillus_megaterium_SF185__.RAST.CDS.633, Bacillus_megaterium_SF185__.RAST.CDS.632, Bacillus_megaterium_SF185__.RAST.CDS.2555, Bacillus_megaterium_SF185__.RAST.CDS.749, Bacillus_megaterium_SF185__.RAST.CDS.4776

Subsystem: Fatty acid oxidation